UDP-alpha-D-xylose biosynthesis in Otolemur garnettii

Class: Nucleotide-sugar biosynthesis. Proteins placed by automatic annotation (unreviewed entries).

Sub-pathway: UDP-alpha-D-xylose from UDP-alpha-D-glucuronate
Step 1 of 1: UDP-glucuronate decarboxylase (EC 4.1.1.35). Genes: ENSOGAG00000009715.2 (H0X144)
  UDP-alpha-D-glucuronate + H(+) = UDP-alpha-D-xylose + CO2 [RHEA:23916]
